Organism: Acidovorax soli. Proteins placed by automatic annotation (unreviewed entries).

Member: apolipoprotein N-acyltransferase (EC 2.3.1.269). Genes: lnt (SAMN05421875_1066, A0A1H3YPZ6), lnt (HNP48_003268, A0A7X0PEQ2)
  N-terminal S-1,2-diacyl-sn-glyceryl-L-cysteinyl-[lipoprotein] + a glycerophospholipid = N-acyl-S-1,2-diacyl-sn-glyceryl-L-cysteinyl-[lipoprotein] + a 2-acyl-sn-glycero-3-phospholipid + H(+) [RHEA:48228]

Pathway: lipoprotein biosynthesis (N-acyl transfer) (protein modification) in Acidovorax soli.
